L-threonine degradation via oxydo-reductase pathway in Flavobacterium psychrotolerans

Class: Amino-acid degradation. Proteins placed by automatic annotation (unreviewed entries).

Sub-pathway: glycine from L-threonine
Step 2 of 2: glycine C-acetyltransferase (EC 2.3.1.29). Genes: kbl (DB895_11660, A0A2U1JGY3)
  glycine + acetyl-CoA = (2S)-2-amino-3-oxobutanoate + CoA [RHEA:20736]
